Organism: Desulfobotulus mexicanus. Proteins placed by automatic annotation (unreviewed entries).

Sub-pathway: 2-oxobutanoate from pyruvate
Step 1 of 3: (R)-citramalate synthase (EC 2.3.3.21). Genes: FIM25_02000 (A0A5Q4VI81)
  pyruvate + acetyl-CoA + H2O = (3R)-citramalate + CoA + H(+) [RHEA:19045]

Sub-pathway: L-isoleucine from 2-oxobutanoate
Step 1 of 4: acetolactate synthase (EC 2.2.1.6). Genes: ilvN (FIM25_01990, A0A5Q4VDC8), ilvB (FIM25_01985, A0A5Q4VFF0)
  2 pyruvate + H(+) = (2S)-2-acetolactate + CO2 [RHEA:25249]
Step 3 of 4: dihydroxy-acid dehydratase (EC 4.2.1.9). Genes: ilvD (FIM25_01980, A0A5Q4VH60)
  (2R,3R)-2,3-dihydroxy-3-methylpentanoate = (S)-3-methyl-2-oxopentanoate + H2O [RHEA:27694]
  (2R)-2,3-dihydroxy-3-methylbutanoate = 3-methyl-2-oxobutanoate + H2O [RHEA:24809]
Step 4 of 4: branched-chain-amino-acid transaminase (EC 2.6.1.42). Genes: FIM25_11330 (A0A5S5MER3)
  L-leucine + 2-oxoglutarate = 4-methyl-2-oxopentanoate + L-glutamate [RHEA:18321]
  L-isoleucine + 2-oxoglutarate = (S)-3-methyl-2-oxopentanoate + L-glutamate [RHEA:24801]
  L-valine + 2-oxoglutarate = 3-methyl-2-oxobutanoate + L-glutamate [RHEA:24813]

Not placed at a step:
Other members. Genes: ilvC (FIM25_12240, A0A5S5ME04)

Pathway: L-isoleucine biosynthesis (amino-acid biosynthesis) in Desulfobotulus mexicanus.
